Molybdopterin biosynthesis in Georgenia thermotolerans

Class: Cofactor biosynthesis. Proteins placed by automatic annotation (unreviewed entries).

Member: molybdopterin molybdotransferase (EC 2.10.1.1). Genes: GB883_14700 (A0A7J5ULS1), GB883_14155 (A0A7J5UNE2)
  adenylyl-molybdopterin + molybdate = Mo-molybdopterin + AMP + H(+) [RHEA:35047]
Member: GTP 3',8-cyclase (EC 4.1.99.22). Genes: moaA (GB883_18440, A0A7J5UJR9), moaA (GB883_01455, A0A7J5UUG3), moaA (GB883_00110, A0A7J5UUZ0)
  GTP + AH2 + S-adenosyl-L-methionine = (8S)-3',8-cyclo-7,8-dihydroguanosine 5'-triphosphate + 5'-deoxyadenosine + L-methionine + A + H(+) [RHEA:49576]
Member: cyclic pyranopterin monophosphate synthase (EC 4.6.1.17). Genes: moaC (GB883_14705, A0A7J5ULV4)
  (8S)-3',8-cyclo-7,8-dihydroguanosine 5'-triphosphate = cyclic pyranopterin phosphate + diphosphate [RHEA:49580]
Other members. Genes: GB883_14720 (A0A7J5UM28)
